Urate degradation in Seriola dumerili

Class: Purine metabolism. Proteins placed by automatic annotation (unreviewed entries).

Sub-pathway: (S)-allantoin from urate
Step 1 of 3: factor independent urate hydroxylase (EC 1.7.3.3). Genes: ENSSDUG00000003971.1 (A0A3B4TH54)
  urate + O2 + H2O = 5-hydroxyisourate + H2O2 [RHEA:21368]
Step 3 of 3: 2-oxo-4-hydroxy-4-carboxy-5-ureidoimidazoline decarboxylase (EC 4.1.1.97). Genes: ENSSDUG00000014815.1 (A0A3B4UPQ5)
  5-hydroxy-2-oxo-4-ureido-2,5-dihydro-1H-imidazole-5-carboxylate + H(+) = (S)-allantoin + CO2 [RHEA:26301]
